Roseitalea-porphyridii (paromita98/RECONSTRUCTION-OF-GENOME-SCALE-METABOLIC-MODEL): peptidoglycan recycling II
Organism: Roseitalea porphyridii
14 reactions.

reaction | equation | compartment | EC | gene rule | PMID
chitobiose N-acetylglucosaminohydrolase | H2O + Chitobiose -> 2 N-Acetyl-D-glucosamine | cytosol | 3.2.1.52, 3.2.1.29, 3.2.1.30 | - | -
beta-D-Galactosyl-1,4-beta-D-glucosylceramide N-acetylhexosaminohydrolase | H2O + GA2 -> LacCer + N-Acetyl-D-chondrosamine | cytosol | 3.2.1.52, 3.2.1.29, 3.2.1.30 | - | -
N-Acetylmuramoyl-Ala amidohydrolase | H2O + N-Acetylmuramoyl-Ala <-> L-Alanine + N-Acetyl-D-muramoate | cytosol | 3.5.1.28, 3.4.19.10 | - | -
Trihexosylceramide N-acetylhexosaminohydrolase | H2O + Globoside -> N-Acetyl-D-chondrosamine + Trihexosylceramide | cytosol | 3.2.1.52, 3.2.1.29, 3.2.1.30 | - | -
N-Acetyl-D-galactosaminyl-(N-acetylneuraminyl)-D-galactosyl-D- glucosylceramide N-acetylhexosaminohydrolase | H2O + GM2 -> N-Acetyl-D-chondrosamine + GM3 | cytosol | 3.2.1.52, 3.2.1.29, 3.2.1.30 | - | -
murein L,D-carboxypeptidase (murein5px4p) (periplasm) | H2O + two disacharide linked murein units, pentapeptide crosslinked tetrapeptide (A2pm->D-ala) (middle of chain) <-> Ala-Ala + two disacharide linked murein units, tripeptide crosslinked tetrapeptide (A2pm->D-ala) (middle of chain) | cytosol | 3.4.17.13 | - | -
murein L,D-carboxypeptidase (murein5p5p) (periplasm) | H2O + two linked disacharide pentapeptide murein units (uncrosslinked, middle of chain) <-> Ala-Ala + two linked disacharide pentapeptide and tripeptide murein units (uncrosslinked, middle of chain) | cytosol | 3.4.17.13 | - | -
murein L,D-carboxypeptidase (murein4p4p) (periplasm) | H2O + two linked disacharide tetrapeptide murein units (uncrosslinked, middle of chain) <-> D-Alanine + two linked disacharide tetrapeptide and tripeptide murein units (uncrosslinked, middle of chain) | cytosol | 3.4.17.13 | - | -
murein L,D-carboxypeptidase (murein4p3p) (periplasm) | H2O + two linked disacharide tetrapeptide and tripeptide murein units (uncrosslinked, middle of chain) <-> D-Alanine + two linked disacharide tripeptide murein units (uncrosslinked, middle of chain) | cytosol | 3.4.17.13 | - | -
murein L,D-carboxypeptidase (murein5px3p) (periplasm) | H2O + two disacharide linked murein units, pentapeptide corsslinked tripeptide (A2pm->A2pm) (middle of chain) -> Ala-Ala + two disacharide linked murein units, tripeptide crosslinked tripeptide (A2pm->A2pm) (middle of chain) | cytosol | 3.4.17.13 | - | -
chitobiose N-acetylglucosaminohydrolase | H2O + Chitobiose -> 2 N-Acetyl-beta-D-glucosamine | cytosol | 3.2.1.52, 3.2.1.29, 3.2.1.30 | - | -
beta-D-Galactosyl-1,4-beta-D-glucosylceramide N-acetylhexosaminohydrolase | H2O + GA2 -> LacCer + N-Acetyl-beta-D-galactosamine | cytosol | 3.2.1.52, 3.2.1.29, 3.2.1.30 | - | -
Trihexosylceramide N-acetylhexosaminohydrolase | H2O + Globoside -> Trihexosylceramide + N-Acetyl-beta-D-galactosamine | cytosol | 3.2.1.52, 3.2.1.29, 3.2.1.30 | - | -
N-Acetyl-D-galactosaminyl-(N-acetylneuraminyl)-D-galactosyl-D- glucosylceramide N-acetylhexosaminohydrolase | H2O + GM2 -> GM3 + N-Acetyl-beta-D-galactosamine | cytosol | 3.2.1.52, 3.2.1.29, 3.2.1.30 | - | -